Cellular respiration > oxidative phosphorylation > cytochrome c reductase complex > component QCR9
Chenopodium quinoa, MapMan bin assignment (MapMan store resource 546)

Identifier: 2.4.3.8
Parent bin: Cellular respiration > oxidative phosphorylation > cytochrome c reductase complex

Genes assigned to this bin (2):
- aur62006180-ra
- aur62028527-ra
